Toluene degradation - Melittangium boletus
KEGG pathway mbd00623
Organism: Melittangium boletus (Prokaryotes > Bacteria > Myxococcota > Melittangium)
Derived from the reference map by orthology, which does not show that the pathway is active here.
Only part of this genome's gene assignments is listed here.
Class: Metabolism > Xenobiotics biodegradation and metabolism

## Reactions
- Benzyl alcohol => Benzaldehyde. Benzyl alcohol + NAD+ <=> Benzaldehyde + NADH + H+ (R01763, EC 1.1.1.90). Catalysed by aryl-alcohol dehydrogenase: MEBOL_003282.
- 3-Chloro-2-methyldienelactone => 3-Chloro-2-methylmaleylacetate. 3-Chloro-2-methyldienelactone + H2O <=> 3-Chloro-2-methylmaleylacetate (R09220, EC 3.1.1.45). Catalysed by carboxymethylenebutenolidase: MEBOL_002594, MEBOL_006782.
- 2-Chloro-5-methyl-cis-dienelactone => 2-Chloro-5-methylmaleylacetate. 2-Chloro-5-methyl-cis-dienelactone + H2O <=> 2-Chloro-5-methylmaleylacetate (R09222, EC 3.1.1.45). Catalysed by carboxymethylenebutenolidase: MEBOL_002594, MEBOL_006782.
